# MicroRNAs in cancer - Camelus ferus (Wild Bactrian camel)
KEGG pathway cfr05206
Organism: Camelus ferus (Wild Bactrian camel) (Eukaryotes > Animals > Mammals > Artiodactyla)
Derived from the reference map by orthology, which does not show that the pathway is active here.
Class: Human Diseases > Cancer: overview

MicroRNA (miRNA) is a cluster of small non-encoding RNA molecules of 21 - 23 nucleotides in length, which controls gene expression post-transcriptionally either via the degradation of target mRNAs or the inhibition of protein translation. Using high-throughput profiling, dysregulation of miRNAs has been widely observed in different stages of cancer. The upregulation (overexpression) of specific miRNAs could lead to the repression of tumor suppressor gene expression, and conversely the downregulation of specific miRNAs could result in an increase of oncogene expression; both these situations induce subsequent malignant effects on cell proliferation, differentiation, and apoptosis that lead to tumor growth and progress. The miRNA signatures of cancer observed in various studies differ significantly. These inconsistencies occur due to the differences in the study populations and methodologies used. This pathway map shows the summarized results from various studies in 9 cancers, each of which is presented in a review article.

[Genes]
- WNT3A (102513236): protein Wnt-3a [K00312]
- WNT3 (102513805): proto-oncogene Wnt-3 isoform X2 [K00312]
- HMOX1 (102505023): heme oxygenase 1 [K00510; EC 1.14.14.18]
- DNMT1 (102510428): DNA (cytosine-5)-methyltransferase 1 isoform X4 [K00558; EC 2.1.1.37]
- PIK3CD (102518643): LOW QUALITY PROTEIN: phosphatidylinositol 4,5-bisphosphate 3-kinase catalytic subunit delta isoform [K00922; EC 2.7.1.153]
- PIK3CB (102519994): phosphatidylinositol 4,5-bisphosphate 3-kinase catalytic subunit beta isoform [K00922; EC 2.7.1.153]
- PIK3CA (102523502): phosphatidylinositol 4,5-bisphosphate 3-kinase catalytic subunit alpha isoform [K00922; EC 2.7.1.153]
- PTEN (102515104): phosphatidylinositol 3,4,5-trisphosphate 3-phosphatase and dual-specificity protein phosphatase PTEN [K01110; EC 3.1.3.16, 3.1.3.48, 3.1.3.67]
- PLCG1 (102524452): 1-phosphatidylinositol 4,5-bisphosphate phosphodiesterase gamma-1 isoform X1 [K01116; EC 3.1.4.11]
- PLAU (102515549): urokinase-type plasminogen activator [K01348; EC 3.4.21.73]
- MMP9 (102509767): matrix metalloproteinase-9 [K01403; EC 3.4.24.35]
- GLS (102510232): glutaminase kidney isoform, mitochondrial isoform X4 [K01425; EC 3.5.1.2]
- GLS2 (102515577): glutaminase liver isoform, mitochondrial isoform X1 [K01425; EC 3.5.1.2]
- APC2 (102521446): LOW QUALITY PROTEIN: adenomatous polyposis coli protein 2 [K02085]
- APC (102522612): adenomatous polyposis coli protein isoform X1 [K02085]
- CDK6 (102520456): cyclin-dependent kinase 6 isoform X1 [K02091; EC 2.7.11.22]
- BCL2 (102518434): apoptosis regulator Bcl-2 isoform X1 [K02161]
- BCL2L2 (102514764): bcl-2-like protein 2 [K02163]
- CASP3 (102520133): caspase-3 [K02187; EC 3.4.22.56]
- FZD3 (102507159): frizzled-3 [K02329]
- MCL1 (102509345): myeloid leukemia cell differntiation protein MCL-1 [K02539]
- NFKB1 (102505905): nuclear factor NF-kappa-B p105 subunit isoform X1 [K02580]
- NOTCH1 (102515615): LOW QUALITY PROTEIN: neurogenic locus notch homolog protein 1 [K02599]
- 102505690: phosphoinositide-3-kinase regulatory subunit alpha/beta/delta [K02649]
- PIK3R2 (102513205): phosphatidylinositol 3-kinase regulatory subunit beta isoform X1 [K02649]
- PIK3R1 (102520923): phosphatidylinositol 3-kinase regulatory subunit alpha isoform X2 [K02649]
- PRKCA (102507832): protein kinase C alpha type isoform X1 [K02677; EC 2.7.11.13]
- HRAS (102524334): GTPase HRas isoform X1 [K02833]
- SOS1 (102507247): son of sevenless homolog 1 isoform X1 [K03099]
- SOS2 (102517014): son of sevenless homolog 2 [K03099]
- PDGFA (102520052): platelet-derived growth factor subunit A isoform X1 [K04359]
- EGFR (102504272): LOW QUALITY PROTEIN: epidermal growth factor receptor [K04361; EC 2.7.10.1]
- PDGFRA (102512589): LOW QUALITY PROTEIN: platelet-derived growth factor receptor alpha [K04363; EC 2.7.10.1]
- GRB2 (102515306): growth factor receptor-bound protein 2 [K04364]
- RAF1 (102517521): RAF proto-oncogene serine/threonine-protein kinase isoform X1 [K04366; EC 2.7.11.1]
- MAP2K1 (102515937): dual specificity mitogen-activated protein kinase kinase 1 [K04368; EC 2.7.12.2]
- MAP2K2 (102511209): dual specificity mitogen-activated protein kinase kinase 2 isoform X1 [K04369; EC 2.7.12.2]
- MAPK1 (102517586): mitogen-activated protein kinase 1 [K04371; EC 2.7.11.24]
- MAPK3 (102521659): mitogen-activated protein kinase 3 [K04371; EC 2.7.11.24]
- MYC (102511086): myc proto-oncogene protein [K04377]
- STMN1 (102522326): stathmin [K04381]
- CRK (102511476): adapter molecule crk isoform X1 [K04438]
- CRKL (102516584): crk-like protein [K04438]
- RPS6KA5 (102512204): ribosomal protein S6 kinase alpha-5 isoform X1 [K04445; EC 2.7.11.1]
- TP53 (102524476): cellular tumor antigen p53 [K04451]
- MAPK7 (106728541): mitogen-activated protein kinase 7 [K04464; EC 2.7.11.24]
- CREBBP (102505509): CREB-binding protein [K04498; EC 2.3.1.48]
- EP300 (102515619): histone acetyltransferase p300 [K04498; EC 2.3.1.48]
- CCND1 (102518309): G1/S-specific cyclin-D1 [K04503]
- RHOA (102507993): transforming protein RhoA [K04513]
- ROCK1 (102520724): rho-associated protein kinase 1 isoform X1 [K04514; EC 2.7.11.39]
- BMPR2 (102504117): bone morphogenetic protein receptor type-2 isoform X1 [K04671; EC 2.7.11.30]
- STAT3 (102520228): signal transducer and activator of transcription 3 isoform X4 [K04692]
- SOCS1 (116657592): suppressor of cytokine signaling 1 [K04694]
- PIM1 (102520706): serine/threonine-protein kinase pim-1 [K04702; EC 2.7.11.1]
- ATM (102511995): serine-protein kinase ATM isoform X1 [K04728; EC 2.7.11.1]
- ERBB2 (102519604): receptor tyrosine-protein kinase erbB-2 [K05083; EC 2.7.10.1]
- ERBB3 (102506629): receptor tyrosine-protein kinase erbB-3 isoform X1 [K05084; EC 2.7.10.1]
- PDGFRB (102512951): platelet-derived growth factor receptor beta [K05089; EC 2.7.10.1]
- FGFR3 (102512878): fibroblast growth factor receptor 3 isoform X1 [K05094; EC 2.7.10.1]
- 102504138: hepatocyte growth factor receptor isoform X3 [K05099; EC 2.7.10.1]
- VEGFA (102514843): vascular endothelial growth factor A [K05448]
- EFNA2 (102508911): ephrin-A2 [K05462]
- EFNA5 (102512968): ephrin-A5 isoform X3 [K05462]
- EFNA4 (102513473): ephrin-A4 isoform X1 [K05462]
- EFNA3 (102513707): ephrin-A3 isoform X1 [K05462]
- EFNA1 (102519497): ephrin-A1 isoform X1 [K05462]
- ABCB1 (102511767): LOW QUALITY PROTEIN: ATP-dependent translocase ABCB1 [K05658; EC 7.6.2.2]
- ABCC1 (102515231): LOW QUALITY PROTEIN: multidrug resistance-associated protein 1 [K05665; EC 7.6.2.3]
- PAK4 (102522034): serine/threonine-protein kinase PAK 4 [K05734; EC 2.7.11.1]
- RDX (102513121): LOW QUALITY PROTEIN: radixin [K05762]
- PLCG2 (102514470): 1-phosphatidylinositol 4,5-bisphosphate phosphodiesterase gamma-2 isoform X1 [K05859; EC 3.1.4.11]
- CDC25B (102521503): M-phase inducer phosphatase 2 isoform X1 [K05866; EC 3.1.3.48]
- CDC25C (102516690): M-phase inducer phosphatase 3 isoform X1 [K05867; EC 3.1.3.48]
- HDAC2 (102504100): histone deacetylase 2 [K06067; EC 3.5.1.98]
- HDAC1 (102508320): histone deacetylase 1 [K06067; EC 3.5.1.98]
- TNC (102504776): tenascin [K06252]
- TNXB (102506793): tenascin [K06252]
- TNR (102520208): tenascin [K06252]
- TNN (102523008): tenascin [K06252]
- CD44 (102505702): CD44 antigen isoform X1 [K06256]
- SHC1 (102524489): SHC-transforming protein 1 isoform X1 [K06279]
- ITGA5 (102507691): integrin alpha-5 [K06484]
- ITGB3 (102512014): integrin beta-3 isoform X1 [K06493]
- ABL1 (102519310): tyrosine-protein kinase ABL1 isoform X2 [K06619; EC 2.7.10.2]
- E2F3 (102513737): transcription factor E2F3 isoform X1 [K06620]
- 102517211: cyclin-dependent kinase inhibitor 2A [K06621]
- CDKN1B (102518884): cyclin-dependent kinase inhibitor 1B [K06624]
- CDKN1A (102509404): cyclin-dependent kinase inhibitor 1 isoform X2 [K06625]
- CCNE2 (102512815): G1/S-specific cyclin-E2 isoform X1 [K06626]
- CCNE1 (102516466): G1/S-specific cyclin-E1 [K06626]
- MDM2 (102522420): E3 ubiquitin-protein ligase Mdm2 isoform X1 [K06643; EC 2.3.2.27]
- CDC25A (102509600): M-phase inducer phosphatase 1 isoform X1 [K06645; EC 3.1.3.48]
- IRS2 (116668634): insulin receptor substrate 2 [K07187]
- MTOR (102510836): serine/threonine-protein kinase mTOR isoform X1 [K07203; EC 2.7.11.1]
- RPTOR (102512403): regulatory associated protein of mTOR [K07204]
- IKBKB (102508142): inhibitor of nuclear factor kappa-B kinase subunit beta [K07209; EC 2.7.11.10]
- 102510682: cytochrome P450 1B1 [K07410; EC 1.14.14.1]
- 102516204: 1,25-dihydroxyvitamin D(3) 24-hydroxylase, mitochondrial [K07436; EC 1.14.15.16]
- VIM (102513681): vimentin [K07606]
- KRAS (102516372): GTPase KRas isoform X1 [K07827]
- NRAS (102509562): GTPase NRas [K07828]
- MMP16 (102509964): matrix metalloproteinase-16 [K07996; EC 3.4.24.-]
- EZR (102523381): ezrin [K08007]
- DDIT4 (102503660): DNA-damage-inducible transcript 4 [K08270]
- ST14 (102503998): suppressor of tumorigenicity 14 protein isoform X1 [K08670; EC 3.4.21.109]
- HMGA2 (116667659): high mobility group AT-hook protein 2 [K09283]
- HOXD10 (102522766): homrobox protein Hox-D10 [K09295]
- ZEB1 (102517841): zinc finger homeobox protein 1 [K09299]
- E2F2 (102515523): transcription factor E2F2 [K09389]
- RASSF1 (102520308): ras association domain-containing protein 1 isoform X1 [K09850]
- MDM4 (102504662): protein Mdm4 [K10127]
- SERPINB5 (102517120): serpin B5 [K10139]
- CCNG1 (102506040): cyclin G1 [K10145]
- TP63 (102515861): tumor protein p63 [K10149]
- CCND2 (116661359): G1/S-specific cyclin-D2 [K10151]
- TPM1 (102518192): tropomyosin alpha-1 chain isoform X1 [K10373]
- UBE2I (102518626): ubiquitin-conjugating enzyme E2 I [K10577]
- BRCA1 (102512160): breast cancer type 1 susceptibility protein isoform X1 [K10605; EC 2.3.2.27]
- HDAC4 (102503564): histone deacetylase 4 isoform X1 [K11406; EC 3.5.1.98]
- HDAC5 (102514257): histone deacetylase 5 isoform X1 [K11406; EC 3.5.1.98]
- SIRT1 (102515768): NAD-dependent protein deacetylase sirtuin-1 isoform X2 [K11411; EC 2.3.1.286]
- EZH2 (102515793): histone-lysine N-methyltransferase EZH2 isoform X1 [K11430; EC 2.1.1.356]
- BMI1 (102520972): polycomb group RING finger protein 4 [K11459]
- DICER1 (102504410): endoribonuclease Dicer [K11592; EC 3.1.26.-]
- PTGS2 (102509586): prostaglandin G/H synthase 2 [K11987; EC 1.14.99.1]
- TRIM71 (102516809): E3 ubiquitin-protein ligase TRIM71 [K12035; EC 2.3.2.27]
- MARCKS (116665339): myristoylated alanine-rich C-kinase substrate [K12561]
- HNRNPK (102508443): heterogeneous nuclear ribonucleoprotein K isoform X1 [K12886]
- TGFB2 (102505811): transforming growth factor beta-2 proprotein isoform X1 [K13376]
- SLC7A1 (102522962): high affinity cationic amino acid transporter 1 [K13863]
- BAK1 (102513729): bcl-2 homologous antagonist/killer isoform X1 [K14021]
- SLC45A3 (102509254): solute carrier family 45 member 3 [K15379]
- IRS1 (102512682): insulin receptor substrate 1 [K16172]
- BCL2L11 (102519481): bcl-2-like protein 11 isoform X1 [K16341]
- THBS1 (102519986): thrombospondin-1 [K16857]
- PDCD4 (102522641): programmed cell death protein 4 [K16865]
- TIMP3 (102521263): metalloproteinase inhibitor 3 [K16866]
- SPRY2 (102516446): protein sprouty homolog 2 [K17383]
- PDGFB (102509299): platelet-derived growth factor subunit B [K17386]
- KIF23 (102505498): kinesin-like protein KIF23 isoform X1 [K17387]
- 102508993: sororin [K17390]
- CDCA5 (116666521): sororin [K17390]
- IGF2BP1 (102519617): insulin-like growth factor 2 mRNA-binding protein 1 [K17391]
- DNMT3A (102513850): DNA (cytosine-5)-methyltransferase 3A isoform X2 [K17398; EC 2.1.1.37]
- ZFPM2 (102514170): zinc finger protein ZFPM2 [K17442]
- SHC4 (102517753): SHC-transforming protein 4 [K17449]
- E2F1 (102517851): transcription factor E2F1 [K17454]
- BMF (102520966): Bcl-2-modifying factor [K17460]
- RECK (102503770): reversion-inducing-cysteine-rich protein with kazal motifs [K17461]
- PRKCE (102509837): protein kinase C epsilon type isoform X1 [K18050; EC 2.7.11.13]
- PRKCB (102511859): protein kinase C beta type isoform X1 [K19662; EC 2.7.11.13]
- PRKCG (102513516): protein kinase C gamma type [K19663; EC 2.7.11.13]
- NOTCH2 (102517418): LOW QUALITY PROTEIN: neurogenic locus notch homolog protein 2 [K20994]
- NOTCH3 (102522765): neurogenic locus notch homolog protein 3 [K20995]
- NOTCH4 (102507311): neurogenic locus notch homolog protein 4 isoform X1 [K20996]
- FSCN1 (102514767): fascin 1 [K23551]
- 102518625: fascin 1 [K23551]
- ZEB2 (102510727): zinc finger homeobox protein 2 [K23560]
- SOX4 (116658223): transcription factor SOX4 (SOX group C) [K23581]
- FOXP1 (102512934): forkhead box protein P1 [K23582]
